Oxidative phosphorylation in Actinomadura coerulea

Class: Energy metabolism. Proteins placed by automatic annotation (unreviewed entries).

Member: cytochrome-c oxidase (EC 7.1.1.9). Genes: BKA00_000568 (A0A7X0FTZ8), BKA00_000920 (A0A7X0KX63)
  4 Fe(II)-[cytochrome c] + O2 + 8 H(+)(in) = 4 Fe(III)-[cytochrome c] + 2 H2O + 4 H(+)(out) [RHEA:11436]
